Organism: Rattus norvegicus (translated from human by orthology)

Regulation collected from pathway and interaction resources:
- Signalling regulators without a cited paper, each acts on [this gene product]: Prkaca [PhosphoSite, iPTMnet]
- A0A0G2JSI8 regulates transcription of [this gene product] [HTRIdb; PMID 20610535]
- Foxp3 regulates transcription of [this gene product] [HTRIdb; PMID 20554955]

Target: A6HML7
Identifier: A6HML7